NADH dehydrogenase in Entomobacter blattae G55GP

Genome GCF_014672835.1 (Alphaproteobacteria); 15 of 15 orthologous groups present.

- NuoB, NADH:ubiquinone oxidoreductase 20 kD subunit (chain B) or related Fe-S oxidoreductase (COG0377; EC 7.1.1.2): JGUZn3_RS08415 (WP_203414881.1, 171 aa)
  a ubiquinone + NADH + 5 H(+)(in) = a ubiquinol + NAD(+) + 4 H(+)(out)
- NuoD, NADH:ubiquinone oxidoreductase 49 kD subunit (chain D) (COG0649; EC 7.1.1.2): JGUZn3_RS08425 (WP_203413101.1, 427 aa)
  a ubiquinone + NADH + 5 H(+)(in) = a ubiquinol + NAD(+) + 4 H(+)(out)
- NuoK, NADH:ubiquinone oxidoreductase subunit 11 or 4L (chain K) (COG0713; EC 7.1.1.2): JGUZn3_RS08460 (WP_203413108.1, 107 aa)
  a ubiquinone + NADH + 5 H(+)(in) = a ubiquinol + NAD(+) + 4 H(+)(out)
- NuoA, NADH:ubiquinone oxidoreductase subunit 3 (chain A) (COG0838; EC 7.1.1.2): JGUZn3_RS08410 (WP_203413099.1, 121 aa)
  a ubiquinone + NADH + 5 H(+)(in) = a ubiquinol + NAD(+) + 4 H(+)(out)
- NuoJ, NADH:ubiquinone oxidoreductase subunit 6 (chain J) (COG0839; EC 7.1.1.2): JGUZn3_RS08455 (WP_203413107.1, 241 aa)
  a ubiquinone + NADH + 5 H(+)(in) = a ubiquinol + NAD(+) + 4 H(+)(out)
- NuoC, NADH:ubiquinone oxidoreductase 27 kD subunit (chain C) (COG0852; EC 7.1.1.2): JGUZn3_RS08420 (WP_203413100.1, 219 aa)
  a ubiquinone + NADH + 5 H(+)(in) = a ubiquinol + NAD(+) + 4 H(+)(out)
- NuoH, NADH:ubiquinone oxidoreductase subunit 1 (chain H) (COG1005; EC 7.1.1.2): JGUZn3_RS08445 (WP_203413105.1, 339 aa)
  a ubiquinone + NADH + 5 H(+)(in) = a ubiquinol + NAD(+) + 4 H(+)(out)
- NuoN, NADH:ubiquinone oxidoreductase subunit 2 (chain N) (COG1007; EC 7.1.1.2): JGUZn3_RS08470 (WP_203413110.1, 474 aa)
  a ubiquinone + NADH + 5 H(+)(in) = a ubiquinol + NAD(+) + 4 H(+)(out)
- NuoM, NADH:ubiquinone oxidoreductase subunit 4 (chain M) (COG1008; EC 7.1.1.2): JGUZn3_RS11635 (WP_203413665.1, 533 aa)
  a ubiquinone + NADH + 5 H(+)(in) = a ubiquinol + NAD(+) + 4 H(+)(out)
- NuoL, Membrane H+-translocase/NADH:ubiquinone oxidoreductase subunit 5 (chain L)/Multisubunit Na+/H+ antiporter, MnhA subunit (COG1009; EC 7.1.1.2): JGUZn3_RS08465 (WP_203413109.1, 646 aa)
  a ubiquinone + NADH + 5 H(+)(in) = a ubiquinol + NAD(+) + 4 H(+)(out)
- NuoG, NADH dehydrogenase/NADH:ubiquinone oxidoreductase 75 kD subunit (chain G) (COG1034; EC 7.1.1.2): JGUZn3_RS08440 (WP_203413104.1, 688 aa)
  a ubiquinone + NADH + 5 H(+)(in) = a ubiquinol + NAD(+) + 4 H(+)(out)
- NuoI, Formate hydrogenlyase subunit 6/NADH:ubiquinone oxidoreductase 23 kD subunit (chain I) (COG1143; EC 7.1.1.2): JGUZn3_RS08450 (WP_203413106.1, 162 aa), JGUZn3_RS08665 (WP_203413147.1, 673 aa)
  a ubiquinone + NADH + 5 H(+)(in) = a ubiquinol + NAD(+) + 4 H(+)(out)
- NuoF, NADH:ubiquinone oxidoreductase, NADH-binding 51 kD subunit (chain F) (COG1894; EC 7.1.1.2): JGUZn3_RS08435 (WP_203413103.1, 442 aa)
  a ubiquinone + NADH + 5 H(+)(in) = a ubiquinol + NAD(+) + 4 H(+)(out)
- NuoE, NADH:ubiquinone oxidoreductase 24 kD subunit (chain E) (COG1905; EC 7.1.1.2): JGUZn3_RS08430 (WP_203413102.1, 220 aa)
  a ubiquinone + NADH + 5 H(+)(in) = a ubiquinol + NAD(+) + 4 H(+)(out)
- NDUFA12, NADH:ubiquinone oxidoreductase NDUFA12 subunit (Leigh syndrome) (COG3761): JGUZn3_RS03380 (WP_203414321.1, 125 aa)
